# RNA biosynthesis > RNA polymerase II-dependent transcription > transcription co-activation > MEDIATOR complex > middle module

Organism: Gossypium hirsutum
Source: MapMan bin assignment (PLAZA 5.0)

RNA biosynthesis > RNA polymerase II-dependent transcription > transcription co-activation > MEDIATOR complex > middle module > component MED4 (2):
Gohir.D03G102900, Gohir.A03G063400

RNA biosynthesis > RNA polymerase II-dependent transcription > transcription co-activation > MEDIATOR complex > middle module > component MED7 (2):
Gohir.D11G331900, Gohir.A11G314900

RNA biosynthesis > RNA polymerase II-dependent transcription > transcription co-activation > MEDIATOR complex > middle module > component MED9 (4):
- Gohir.A05G135200
- Gohir.A10G058600
- Gohir.D05G137200
- Gohir.D10G060350

RNA biosynthesis > RNA polymerase II-dependent transcription > transcription co-activation > MEDIATOR complex > middle module > component MED10 (2):
- Gohir.A12G240200
- Gohir.D12G241500

RNA biosynthesis > RNA polymerase II-dependent transcription > transcription co-activation > MEDIATOR complex > middle module > component MED21 (5):
Gohir.D06G153800 Gohir.A06G147900 Gohir.D09G045050 Gohir.D02G172033 Gohir.D10G075550

RNA biosynthesis > RNA polymerase II-dependent transcription > transcription co-activation > MEDIATOR complex > middle module > component MED31 (2):
Gohir.D07G049300, Gohir.A07G044800

Identifier: 15.3.4.4.2
Parent bin: RNA biosynthesis > RNA polymerase II-dependent transcription > transcription co-activation > MEDIATOR complex
Child terms with annotated genes: RNA biosynthesis > RNA polymerase II-dependent transcription > transcription co-activation > MEDIATOR complex > middle module > component MED4 (2); RNA biosynthesis > RNA polymerase II-dependent transcription > transcription co-activation > MEDIATOR complex > middle module > component MED7 (2); RNA biosynthesis > RNA polymerase II-dependent transcription > transcription co-activation > MEDIATOR complex > middle module > component MED9 (4); RNA biosynthesis > RNA polymerase II-dependent transcription > transcription co-activation > MEDIATOR complex > middle module > component MED10 (2); RNA biosynthesis > RNA polymerase II-dependent transcription > transcription co-activation > MEDIATOR complex > middle module > component MED21 (5); RNA biosynthesis > RNA polymerase II-dependent transcription > transcription co-activation > MEDIATOR complex > middle module > component MED31 (2)
